S-adenosyl-L-methionine biosynthesis in Samsonia erythrinae

Class: Amino-acid biosynthesis. Proteins placed by automatic annotation (unreviewed entries).

Sub-pathway: S-adenosyl-L-methionine from L-methionine
Step 1 of 1: methionine adenosyltransferase (EC 2.5.1.6). Genes: metK (EDC54_11364, A0A4R3VKW6)
  L-methionine + ATP + H2O = S-adenosyl-L-methionine + phosphate + diphosphate [RHEA:21080]
